# Two-component system - Pseudofrankia inefficax
KEGG pathway fri02020
Organism: Pseudofrankia inefficax (Prokaryotes > Bacteria > Actinomycetota > Pseudofrankia)
The steps and any description are KEGG's general ones. This genome's genes are matched to them by orthology.
Class: Environmental Information Processing > Signal transduction

## Interactions and regulation (reference wiring, genes placed by orthology)
* Orthophosphate is linked to FraEuI1c_6324 [senX3] (relation type not given).
* FraEuI1c_6324 [senX3] activates FraEuI1c_6323 [regX3]/FraEuI1c_0312 [regX3] by phosphorylation.
* FraEuI1c_6323 [regX3]/FraEuI1c_0312 [regX3] induces expression of FraEuI1c_0365 [pstS]/FraEuI1c_6703 [pstS] and FraEuI1c_6324 [senX3].
* Potassium cation activates FraEuI1c_6701 [kdpD]/FraEuI1c_1032 [kdpD].
* FraEuI1c_6701 [kdpD]/FraEuI1c_1032 [kdpD] activates FraEuI1c_6702 [kdpE] by phosphorylation.
* FraEuI1c_6702 [kdpE] induces expression of FraEuI1c_3046 [kdpA], FraEuI1c_3047 [kdpB] and FraEuI1c_3048 [kdpC].
* FraEuI1c_6874 [desK] activates FraEuI1c_6875 [desR] by phosphorylation.
* FraEuI1c_5132 [mprB] activates FraEuI1c_5133 [mprA] by phosphorylation.
* FraEuI1c_5133 [mprA] induces expression of FraEuI1c_7103 [pepD]/FraEuI1c_0726 [pepD].
* CO is linked to FraEuI1c_4589 [devS]/FraEuI1c_2961 [devS] (relation type not given).
* FraEuI1c_4589 [devS]/FraEuI1c_2961 [devS] activates FraEuI1c_3642 [devR]/FraEuI1c_2962 [devR] by phosphorylation.
* Nitric oxide is linked to FraEuI1c_4589 [devS]/FraEuI1c_2961 [devS] (relation type not given).
* FraEuI1c_6376 [glnD] activates FraEuI1c_6377 [glnB]/FraEuI1c_0038 [glnB].

## Genes
* FraEuI1c_5282: Alkaline phosphatase [K01113; EC 3.1.3.1]
* FraEuI1c_6324: PAS/PAC sensor signal transduction histidine kinase [K07768; EC 2.7.13.3]
* FraEuI1c_6323: two component transcriptional regulator, winged helix family [K07776]
* FraEuI1c_0312: two component transcriptional regulator, winged helix family [K07776]
* FraEuI1c_0365: phosphate ABC transporter, periplasmic phosphate-binding protein [K02040]
* FraEuI1c_6703: phosphate binding protein (secreted protein) [K02040]
* FraEuI1c_6701: osmosensitive K channel signal transduction histidine kinase [K07646; EC 2.7.13.3]
* FraEuI1c_1032: integral membrane sensor signal transduction histidine kinase [K07646; EC 2.7.13.3]
* FraEuI1c_6702: two component transcriptional regulator, winged helix family [K07667]
* FraEuI1c_3046: potassium-transporting ATPase, A subunit [K01546]
* FraEuI1c_3047: K+-transporting ATPase, B subunit [K01547; EC 7.2.2.6]
* FraEuI1c_3048: K transporting ATPase KdpC subunit [K01548]
* FraEuI1c_4860: cytochrome oxidase assembly [K02259; EC 1.17.99.9]
* FraEuI1c_5132: integral membrane sensor signal transduction histidine kinase [K07653; EC 2.7.13.3]
* FraEuI1c_5133: two component transcriptional regulator, winged helix family [K07669]
* FraEuI1c_7103: peptidase S1 and S6 chymotrypsin/Hap [K08372; EC 3.4.21.-]
* FraEuI1c_0726: peptidase S1 and S6 chymotrypsin/Hap [K08372; EC 3.4.21.-]
* FraEuI1c_0001: chromosomal replication initiator protein DnaA [K02313]
* FraEuI1c_6946: Lantibiotic dehydratase domain protein [K20483; EC 3.13.2.4]
* FraEuI1c_0880: Lantibiotic dehydratase domain protein [K20483; EC 3.13.2.4]
* FraEuI1c_6945: Lanthionine synthetase C family protein [K20484; EC 3.13.2.4]
* FraEuI1c_0879: Lanthionine synthetase C family protein [K20484; EC 3.13.2.4]
* FraEuI1c_1888: peptidase S8 and S53 subtilisin kexin sedolisin [K20486; EC 3.4.21.-]
* FraEuI1c_6671: Citryl-CoA lyase [K01644; EC 4.1.3.34]
* FraEuI1c_5367: Citryl-CoA lyase [K01644; EC 4.1.3.34]
* FraEuI1c_0737: Citryl-CoA lyase [K01644; EC 4.1.3.34]
* FraEuI1c_0817: malic protein NAD-binding protein [K00027; EC 1.1.1.38]
* FraEuI1c_6801: response regulator receiver protein [K07684]
* FraEuI1c_6874: integral membrane sensor signal transduction histidine kinase [K07778; EC 2.7.13.3]
* FraEuI1c_6875: two component transcriptional regulator, LuxR family [K07693]
* FraEuI1c_4589: GAF sensor signal transduction histidine kinase [K07682; EC 2.7.13.3]
* FraEuI1c_2961: GAF sensor signal transduction histidine kinase [K07682; EC 2.7.13.3]
* FraEuI1c_3642: two component transcriptional regulator, LuxR family [K07695]
* FraEuI1c_2962: two component transcriptional regulator, LuxR family [K07695]
* FraEuI1c_6030: type II secretion system protein E [K02283; EC 7.4.2.8]
* FraEuI1c_0328: type II secretion system protein E [K02283; EC 7.4.2.8]
* FraEuI1c_6029: Type II secretion system F domain protein [K12510]
* FraEuI1c_0327: Type II secretion system F domain protein [K12510]
* FraEuI1c_6028: Type II secretion system F domain protein [K12511]
* FraEuI1c_6376: UTP-GlnB uridylyltransferase, GlnD [K00990; EC 2.7.7.59]
* FraEuI1c_6377: nitrogen regulatory protein P-II [K04751]
* FraEuI1c_0038: nitrogen regulatory protein P-II [K04751]
* FraEuI1c_1746: glutamine synthetase catalytic region [K01915; EC 6.3.1.2]
* FraEuI1c_1749: Glutamate--ammonia ligase [K01915; EC 6.3.1.2]
* FraEuI1c_1750: glutamine synthetase, type I [K01915; EC 6.3.1.2]
* FraEuI1c_5161: glutamine synthetase, type III [K01915; EC 6.3.1.2]
* FraEuI1c_6813: glutamine synthetase catalytic region [K01915; EC 6.3.1.2]
* FraEuI1c_5255: acetyl-CoA acetyltransferase [K00626; EC 2.3.1.9]
* FraEuI1c_5641: acetyl-CoA acetyltransferase [K00626; EC 2.3.1.9]
* FraEuI1c_5725: acetyl-CoA acetyltransferase [K00626; EC 2.3.1.9]
* FraEuI1c_5456: acetyl-CoA acetyltransferase [K00626; EC 2.3.1.9]
* FraEuI1c_1252: acetyl-CoA acetyltransferase [K00626; EC 2.3.1.9]
* FraEuI1c_1370: acetyl-CoA acetyltransferase [K00626; EC 2.3.1.9]
* FraEuI1c_0069: acetyl-CoA acetyltransferase [K00626; EC 2.3.1.9]
* FraEuI1c_0959: acetyl-CoA acetyltransferase [K00626; EC 2.3.1.9]
* FraEuI1c_1893: Propanoyl-CoA C-acyltransferase [K00626; EC 2.3.1.9]
* FraEuI1c_3337: acetyl-coenzyme A synthetase [K00626; EC 2.3.1.9]
* FraEuI1c_2516: acetyl-CoA acetyltransferase [K00626; EC 2.3.1.9]
* FraEuI1c_2710: hydrogenase (NiFe) small subunit HydA [K06282; EC 1.12.99.6]
* FraEuI1c_2709: Cytochrome-c3 hydrogenase [K06281; EC 1.12.99.6]
* FraEuI1c_0337: transcriptional regulator, Crp/Fnr family [K10914]
* FraEuI1c_2114: transcriptional regulator, Crp/Fnr family [K10914]
* FraEuI1c_2277: transcriptional regulator, Crp/Fnr family [K10914]
* FraEuI1c_1026: transcriptional regulator, Crp/Fnr family [K10914]
* FraEuI1c_5202: transcriptional regulator, Crp/Fnr family [K10914]
* FraEuI1c_0052: UDP-N-acetylglucosamine 2-epimerase [K01791; EC 5.1.3.14]
